Organism: Schrenkiella parvula
Source: MapMan bin assignment (PLAZA 5.0)

Genes assigned to this bin (1):
- Sp3g07570

MapMan bin: Coenzyme metabolism > tetrapyrrol biosynthesis > heme biosynthesis and modification > phytochromobilin synthase
Identifier: 7.12.5.3
Parent bin: Coenzyme metabolism > tetrapyrrol biosynthesis > heme biosynthesis and modification
